Molybdopterin biosynthesis in Halovulum marinum

Class: Cofactor biosynthesis. Proteins placed by automatic annotation (unreviewed entries).

Member: molybdopterin synthase (EC 2.8.1.12). Genes: GE300_17180 (A0A6L5Z4D3)
  2 [molybdopterin-synthase sulfur-carrier protein]-C-terminal-Gly-aminoethanethioate + cyclic pyranopterin phosphate + H2O = molybdopterin + 2 [molybdopterin-synthase sulfur-carrier protein]-C-terminal Gly-Gly + 2 H(+) [RHEA:26333]
Member: molybdopterin molybdotransferase (EC 2.10.1.1). Genes: GE300_01030 (A0A6L5YVA9), GE300_01870 (A0A6L5YWX4), GE300_09885 (A0A6L5Z067)
  adenylyl-molybdopterin + molybdate = Mo-molybdopterin + AMP + H(+) [RHEA:35047]
Member: GTP 3',8-cyclase (EC 4.1.99.22). Genes: moaA (GE300_05855, A0A6L5YXT4)
  GTP + AH2 + S-adenosyl-L-methionine = (8S)-3',8-cyclo-7,8-dihydroguanosine 5'-triphosphate + 5'-deoxyadenosine + L-methionine + A + H(+) [RHEA:49576]
Member: cyclic pyranopterin monophosphate synthase (EC 4.6.1.17). Genes: moaC (GE300_09880, A0A6L5Z022)
  (8S)-3',8-cyclo-7,8-dihydroguanosine 5'-triphosphate = cyclic pyranopterin phosphate + diphosphate [RHEA:49580]
Other members. Genes: moaB (GE300_17110, A0A6L5Z418)
